Tetrahydrofolate biosynthesis in Pseudooctadecabacter jejudonensis

Class: Cofactor biosynthesis. Proteins placed by automatic annotation (unreviewed entries).

Sub-pathway: 7,8-dihydrofolate from 2-amino-4-hydroxy-6-hydroxymethyl-7,8-dihydropteridine diphosphate and 4-aminobenzoate
Step 1 of 2: dihydropteroate synthase (EC 2.5.1.15). Genes: folP (PSJ8397_00862, A0A1Y5RNR0)
  (7,8-dihydropterin-6-yl)methyl diphosphate + 4-aminobenzoate = 7,8-dihydropteroate + diphosphate [RHEA:19949]
Step 2 of 2: tetrahydrofolate synthase (EC 6.3.2.17); dihydrofolate synthase (EC 6.3.2.12). Genes: folC (PSJ8397_01363, A0A1Y5S316)
  (6S)-5,6,7,8-tetrahydrofolyl-(gamma-L-Glu)(n) + L-glutamate + ATP = (6S)-5,6,7,8-tetrahydrofolyl-(gamma-L-Glu)(n+1) + ADP + phosphate + H(+) [RHEA:10580]
  7,8-dihydropteroate + L-glutamate + ATP = 7,8-dihydrofolate + ADP + phosphate + H(+) [RHEA:23584]
  10-formyltetrahydrofolyl-(gamma-L-Glu)(n) + L-glutamate + ATP = 10-formyltetrahydrofolyl-(gamma-L-Glu)(n+1) + ADP + phosphate + H(+) [RHEA:51904]
  (6R)-5,10-methylenetetrahydrofolyl-(gamma-L-Glu)(n) + L-glutamate + ATP = (6R)-5,10-methylenetetrahydrofolyl-(gamma-L-Glu)(n+1) + ADP + phosphate + H(+) [RHEA:51912]

Not placed at a step:
Other members. Genes: folK (PSJ8397_01274, A0A1Y5S186)
